Organism: Canis familiaris

Inferred computationally, by protein orthology, from the curated human pathway; names of forms and residue numbers follow that pathway's proteins.

Steps (the source gives no order; links and order are inferred where one step's product is used by another):

(1) Vanin hydrolyses pantetheine to PanK, 2AET
Reaction: Pantetheine => PanK + 2AET
Takes place in: extracellular region
Catalyst: VNN1 [plasma membrane], pantetheine hydrolase activity (EC 3.5.1.92)
Where:
  PanK = (R)-pantothenate
  2AET = cysteaminium
PMID: 11491533, 25478849, 10567687, 32234503, 8934567, 22155241
Follows, from another pathway: PANK1/3 phosphorylate PanK
Next: step 2

(2) SLC5A6 cotransports extracellular PanK and 2Na+ to cytosol
Reaction: 2 Na+ [extracellular region] + PanK [extracellular region] => 2 Na+ [cytosol] + PanK [cytosol]
Catalyst: SLC5A6:PDZD11 [plasma membrane], sodium-dependent multivitamin transmembrane transporter activity
Where:
  SLC5A6:PDZD11 = complex of PDZD11, SLC5A6
PMID: 9516450, 10329687, 10334869, 21183659
Leads on, in another pathway, to: PANK2 phosphorylates PanK; PANK1/3 phosphorylate PanK

(3) PANK4 hydrolyzes PPANT to pantetheine
Reaction: H2O + PPANT => Pi + Pantetheine
Takes place in: cytosol
Catalyst: PANK4, phosphatase activity (EC 3.1.3)
Where:
  PPANT = D-pantetheine 4'-phosphate(2-)
PMID: 27322068, 32234503
Follows, from another pathway: 3xPPCDC:3FMN decarboxylates PPC

(4) ADP(in) + CoA(out) => ADP(out) + CoA(in)
Reaction: ADP [mitochondrial matrix] + CoA-SH [cytosol] => CoA [mitochondrial matrix] + ADP [cytosol]
Catalyst: SLC25A42 [mitochondrial inner membrane], coenzyme A transmembrane transporter activity
Where:
  CoA-SH = coenzyme A(4-)
  CoA = coenzyme A(4-)
PMID: 36983025, 19429682
Follows, from another pathway: COASY phosphorylates DP-CoA

(5) CoA(out) <=> CoA(in)
Reaction: CoA-SH [cytosol] => CoA [mitochondrial matrix]
Catalyst: SLC25A16 [mitochondrial inner membrane], coenzyme A transmembrane transporter activity
PMID: 17242360, 32234503, 11158296
Follows, from another pathway: COASY phosphorylates DP-CoA

(6) Phosphopantetheine conjugation of the ACP domain of FAS
Reaction: FASN + CoA-SH => PAP + phospho-FASN
Takes place in: cytosol
Catalyst: AASDHPPT, holo-[acyl-carrier-protein] synthase activity (EC 2.7.8.7)
Where:
  PAP = adenosine 3',5'-bismonophosphate(4-)
  phospho-FASN: with O-phosphopantetheine-L-serine at 2156
PMID: 12815048, 11286508
Follows, from another pathway: COASY phosphorylates DP-CoA

Members (sub-pathways included) (15): AASDHPPT, COASY, DCAKD, FASN, PANK1, PANK2, PANK3, PANK4, PDZD11, PPCDC, PPCS, SLC25A16, SLC25A42, SLC5A6, VNN1

Pathway: Vitamin B5 (pantothenate) metabolism
Reactome R-CFA-199220; GO: pantothenate metabolic process (GO:0015939)

Part of: Metabolism of water-soluble vitamins and cofactors
Contains the pathways:
- Coenzyme A biosynthesis

PMID: 12815048, 2981478